Target: A6K8Z2
Organism: Rattus norvegicus (translated from human by orthology)
Identifier: A6K8Z2

Regulation collected from pathway and interaction resources:
- A6HC66 regulates transcription of A6K8Z2 [HTRIdb; PMID 19828020]